Selenocysteinyl-tRNA(Sec) biosynthesis in Novosphingobium pentaromativorans US6-1

Class: Aminoacyl-tRNA biosynthesis. Proteins placed by automatic annotation (unreviewed entries).

Sub-pathway: L-seryl-tRNA(Sec) from L-serine and tRNA(Sec)
Step 1 of 1: serine--tRNA ligase (EC 6.1.1.11). Genes: serS (NSU_0789, G6E8W8)
  tRNA(Ser) + L-serine + ATP = L-seryl-tRNA(Ser) + AMP + diphosphate + H(+) [RHEA:12292]
  tRNA(Sec) + L-serine + ATP = L-seryl-tRNA(Sec) + AMP + diphosphate + H(+) [RHEA:42580]
